Hydrogen sulfide biosynthesis in Aliikangiella coralliicola

Class: Sulfur metabolism. Proteins placed by automatic annotation (unreviewed entries).

Sub-pathway: sulfite from sulfate
Step 1 of 3: sulfate adenylyltransferase (EC 2.7.7.4); adenylyl-sulfate kinase (EC 2.7.1.25). Genes: cysC (FLL46_26315, A0A545TSN7)
  sulfate + ATP + H(+) = adenosine 5'-phosphosulfate + diphosphate [RHEA:18133]
  adenosine 5'-phosphosulfate + ATP = 3'-phosphoadenylyl sulfate + ADP + H(+) [RHEA:24152]
Step 3 of 3: phosphoadenylyl-sulfate reductase (thioredoxin) (EC 1.8.4.8). Genes: cysH (FLL46_16395, A0A545UAK1)
  [thioredoxin]-disulfide + sulfite + adenosine 3',5'-bisphosphate + 2 H(+) = [thioredoxin]-dithiol + 3'-phosphoadenylyl sulfate [RHEA:11724]

Sub-pathway: hydrogen sulfide from sulfite (NADPH route)
Step 1 of 1: assimilatory sulfite reductase (NADPH) (EC 1.8.1.2). Genes: cysI (FLL46_16400, A0A545UAJ9), FLL46_16405 (A0A545UAN4)
  hydrogen sulfide + 3 NADP(+) + 3 H2O = sulfite + 3 NADPH + 4 H(+) [RHEA:13801]
